Pathway: Alanine, aspartate and glutamate metabolism - Mariniflexile rhizosphaerae
KEGG pathway marf00250
Organism: Mariniflexile rhizosphaerae (Prokaryotes > Bacteria > Bacteroidota > Mariniflexile)
Derived from the reference map by orthology, which does not show that the pathway is active here.
Class: Metabolism > Amino acid metabolism

[Reactions]
* Succinate semialdehyde => Succinate. Succinate semialdehyde + NAD+ + H2O <=> Succinate + NADH + H+ (R00713, EC 1.2.1.16). Catalysed by succinate-semialdehyde dehydrogenase / glutarate-semialdehyde dehydrogenase: CJ739_244.
* Succinate semialdehyde => Succinate. Succinate semialdehyde + NADP+ + H2O <=> Succinate + NADPH + H+ (R00714, EC 1.2.1.16, 1.2.1.79). Catalysed by succinate-semialdehyde dehydrogenase / glutarate-semialdehyde dehydrogenase: CJ739_244.
* L-Glutamate <=> Ammonia + 2-Oxoglutarate. L-Glutamate + NAD+ + H2O <=> 2-Oxoglutarate + Ammonia + NADH + H+ (R00243, EC 1.4.1.2). Catalysed by glutamate dehydrogenase: CJ739_257.
* L-Glutamate <=> Ammonia + 2-Oxoglutarate. L-Glutamate + NADP+ + H2O <=> 2-Oxoglutarate + Ammonia + NADPH + H+ (R00248, EC 1.4.1.13, 1.4.1.4). Catalysed by glutamate dehydrogenase (NADP+): CJ739_1325; glutamate synthase (NADPH) large chain: CJ739_1815; glutamate synthase (NADPH) small chain: CJ739_1814.
* L-Glutamine + 2-Oxoglutarate => L-Glutamate. 2 L-Glutamate + NADP+ <=> L-Glutamine + 2-Oxoglutarate + NADPH + H+ (R00114, EC 1.4.1.13). Catalysed by glutamate synthase (NADPH) large chain: CJ739_1815; glutamate synthase (NADPH) small chain: CJ739_1814.
* L-Glutamate => L-Glutamine. ATP + L-Glutamate + Ammonia <=> ADP + Orthophosphate + L-Glutamine (R00253, EC 6.3.1.2). Catalysed by glutamine synthetase: CJ739_2771, CJ739_2772.
* L-Glutamine => Ammonia + L-Glutamate. L-Glutamine + H2O <=> L-Glutamate + Ammonia (R00256, EC 6.3.5.5). Catalysed by carbamoyl-phosphate synthase large subunit: CJ739_377; carbamoyl-phosphate synthase small subunit: CJ739_460.
* L-Glutamine => Carbamoyl phosphate. 2 ATP + L-Glutamine + HCO3- + H2O <=> 2 ADP + Orthophosphate + L-Glutamate + Carbamoyl phosphate (R00575, EC 6.3.5.5). Catalysed by carbamoyl-phosphate synthase large subunit: CJ739_377; carbamoyl-phosphate synthase small subunit: CJ739_460.
* 2-Oxoglutaramate => 2-Oxoglutarate. 2-Oxoglutaramate + H2O <=> 2-Oxoglutarate + Ammonia (R00269, EC 3.5.1.3). Catalysed by omega-amidase: CJ739_1169.
* L-Glutamine => D-Glucosamine 6-phosphate. L-Glutamine + D-Fructose 6-phosphate <=> L-Glutamate + D-Glucosamine 6-phosphate (R00768, EC 2.6.1.16). Catalysed by glutamine---fructose-6-phosphate transaminase (isomerizing): CJ739_1263.
* L-Glutamine => 5-Phosphoribosylamine. 5-Phosphoribosylamine + Diphosphate + L-Glutamate <=> L-Glutamine + 5-Phospho-alpha-D-ribose 1-diphosphate + H2O (R01072, EC 2.4.2.14). Catalysed by amidophosphoribosyltransferase: CJ739_1655.
* (S)-1-Pyrroline-5-carboxylate <=> L-Glutamate. (S)-1-Pyrroline-5-carboxylate + NAD+ + 2 H2O <=> L-Glutamate + NADH + H+ (R00707, EC 1.2.1.88). Catalysed by 1-pyrroline-5-carboxylate dehydrogenase: CJ739_547.
* (S)-1-Pyrroline-5-carboxylate <=> L-Glutamate. (S)-1-Pyrroline-5-carboxylate + NADP+ + 2 H2O <=> L-Glutamate + NADPH + H+ (R00708, EC 1.2.1.88). Catalysed by 1-pyrroline-5-carboxylate dehydrogenase: CJ739_547.
* Pyruvate => L-Alanine. L-Alanine + NAD+ + H2O <=> Pyruvate + Ammonia + NADH + H+ (R00396, EC 1.4.1.1). Catalysed by alanine dehydrogenase: CJ739_1174, CJ739_3122, CJ739_3470.
* 2-Oxosuccinamate => Oxaloacetate. 2-Oxosuccinamate + H2O <=> Oxaloacetate + Ammonia (R00348, EC 3.5.1.3). Catalysed by omega-amidase: CJ739_1169.
* L-Aspartate <=> Oxaloacetate. L-Aspartate + 2-Oxoglutarate <=> Oxaloacetate + L-Glutamate (R00355, EC 2.6.1.1). Catalysed by aspartate aminotransferase: CJ739_553, CJ739_764.
* L-Aspartate => Oxaloacetate. L-Aspartate + H2O + Oxygen <=> Oxaloacetate + Ammonia + Hydrogen peroxide (R00357, EC 1.4.3.16). Catalysed by L-aspartate oxidase: CJ739_1825.
* L-Asparagine => L-Aspartate. L-Asparagine + H2O <=> L-Aspartate + Ammonia (R00485, EC 3.5.1.1). Catalysed by L-asparaginase: CJ739_1921; L-asparaginase / beta-aspartyl-peptidase: CJ739_1687.
* L-Aspartate <=> D-Aspartate (R00491, EC 5.1.1.13). Catalysed by aspartate racemase: CJ739_2548.
* L-Aspartate => N6-(1,2-Dicarboxyethyl)-AMP. GTP + IMP + L-Aspartate <=> GDP + Orthophosphate + N6-(1,2-Dicarboxyethyl)-AMP (R01135, EC 6.3.4.4). Catalysed by adenylosuccinate synthase: CJ739_2901.
* N6-(1,2-Dicarboxyethyl)-AMP => Fumarate. N6-(1,2-Dicarboxyethyl)-AMP <=> Fumarate + AMP (R01083, EC 4.3.2.2). Catalysed by adenylosuccinate lyase: CJ739_336.
* L-Aspartate => N-Carbamoyl-L-aspartate. Carbamoyl phosphate + L-Aspartate <=> Orthophosphate + N-Carbamoyl-L-aspartate (R01397, EC 2.1.3.2). Catalysed by aspartate carbamoyltransferase catalytic subunit: CJ739_3559.
* L-Aspartate => N-(L-Arginino)succinate. ATP + L-Citrulline + L-Aspartate <=> AMP + Diphosphate + N-(L-Arginino)succinate (R01954, EC 6.3.4.5). Catalysed by argininosuccinate synthase: CJ739_2103.
* N-(L-Arginino)succinate => Fumarate. N-(L-Arginino)succinate <=> Fumarate + L-Arginine (R01086, EC 4.3.2.1). Catalysed by argininosuccinate lyase: CJ739_2113.
